A KEGG organism pathway
Organism: Mesoflavibacter sp. HG96 (Prokaryotes > Bacteria > Bacteroidota > Mesoflavibacter)
Projected from a reference pathway through KEGG orthologs, so not all of it need apply to this organism.
Only part of this genome's gene assignments is listed here.

## Genes
* C7H62_1931: Protein translocase subunit SecA [K03070; EC 7.4.2.8]
* C7H62_0270: preprotein translocase subunit SecE [K03073]
* C7H62_1532: preprotein translocase subunit SecG [K03075]
* C7H62_1695: preprotein translocase subunit SecY [K03076]
* C7H62_0216: Signal peptidase I [K03100; EC 3.4.21.89]
* C7H62_1289: Lipoprotein signal peptidase [K03101; EC 3.4.23.36]
* C7H62_1501: Lipoprotein signal peptidase [K03101; EC 3.4.23.36]
* C7H62_1713: Signal recognition particle protein Ffh [K03106; EC 3.6.5.4]
* C7H62_1900: fused signal recognition particle receptor [K03110]
* C7H62_1979: sec-independent protein translocase protein TatC [K03118]
* C7H62_0169: preprotein translocase subunit YajC [K03210]
* C7H62_1912: YidC/Oxa1 family membrane protein insertase [K03217]
* C7H62_1734: SecD/SecF fusion protein [K12257]

The pathway described above: Protein export - Mesoflavibacter sp. HG96
KEGG pathway mesq03060
Class: Genetic Information Processing > Folding, sorting and degradation

The protein export is the active transport of proteins from the cytoplasm to the exterior of the cell, or to the periplasmic compartment in Gram-negative bacteria. The sec dependent pathway is the general protein export system that transports newly synthesized proteins into or across the cell membrane. The translocation channel is formed from a conserved trimeric membrane protein complex, called the Sec61/SecY complex. The twin-arginine translocation (Tat) pathway is another protein transport system that transports folded proteins in bacteria, archaea, and chloroplasts. Many Tat systems comprise three functionally different membrane proteins, TatA, TatB, and TatC, but TatA and TatE seem to have overlapping functions, with TatA having by far the more important role.
